L-lysine degradation via saccharopine pathway in Synchytrium microbalum

Class: Amino-acid degradation. Proteins placed by automatic annotation (unreviewed entries).

Other members. Genes: KGD2 (SmJEL517_g06081, A0A507BYK6), SmJEL517_g02078 (A0A507C770)
